Abscisic acid homeostasis

Organism: Triticum urartu
Source: Plant Reactome R-TUR-9608520; GO: abscisic acid homeostasis (GO:1902265)

Inferred computationally, by protein orthology, from the curated rice pathway; names of forms and residue numbers follow that pathway's proteins.

Part of: Hormone signaling, transport, and metabolism
Sub-pathways:
- Abscisic acid biosynthesis

Genes (sub-pathways included) (9): ABA2, LOC125507669, LOC125510893, LOC125510896, LOC125522901, LOC125525922, TuG1812G0200002343.01, TuG1812G0300005581.01, TuG1812G0500004586.01